# Protein translocation > nucleus > nucleocytoplasmic transport > nuclear pore complex (NPC) > transmembrane ring

Organism: Allium sativum
Source: MapMan bin assignment (PLAZA 5.0)

Protein translocation > nucleus > nucleocytoplasmic transport > nuclear pore complex (NPC) > transmembrane ring > nucleoporin (GP210) (6):
Asa0G03285, Asa1G04116, Asa1G04117, Asa8G00315, Asa8G00316, Asa8G02000

Protein translocation > nucleus > nucleocytoplasmic transport > nuclear pore complex (NPC) > transmembrane ring > nucleoporin (NDC1) (1):
- Asa8G06249

Identifier: 23.5.1.1.4
Parent bin: Protein translocation > nucleus > nucleocytoplasmic transport > nuclear pore complex (NPC)
Child terms with annotated genes: Protein translocation > nucleus > nucleocytoplasmic transport > nuclear pore complex (NPC) > transmembrane ring > nucleoporin (GP210) (6); Protein translocation > nucleus > nucleocytoplasmic transport > nuclear pore complex (NPC) > transmembrane ring > nucleoporin (NDC1) (1)
